Chorismate biosynthesis in Algoriphagus chordae

Class: Metabolic intermediate biosynthesis. Proteins placed by automatic annotation (unreviewed entries).

Sub-pathway: chorismate from D-erythrose 4-phosphate and phosphoenolpyruvate
Step 3 of 7: 3-dehydroquinate dehydratase (EC 4.2.1.10). Genes: aroQ (LV85_01671, A0A2W7QXE9)
  3-dehydroquinate = 3-dehydroshikimate + H2O [RHEA:21096]
Step 5 of 7: shikimate kinase (EC 2.7.1.71). Genes: aroK (LV85_00881, A0A2W7R990)
  shikimate + ATP = 3-phosphoshikimate + ADP + H(+) [RHEA:13121]
Step 6 of 7: 3-phosphoshikimate 1-carboxyvinyltransferase (EC 2.5.1.19). Genes: LV85_02347 (A0A2W7QS59)
  3-phosphoshikimate + phosphoenolpyruvate = 5-O-(1-carboxyvinyl)-3-phosphoshikimate + phosphate [RHEA:21256]
Step 7 of 7: chorismate synthase (EC 4.2.3.5). Genes: aroC (LV85_02023, A0A2W7QXQ5)
  5-O-(1-carboxyvinyl)-3-phosphoshikimate = chorismate + phosphate [RHEA:21020]
